Glyoxylate cycle in Acetobacter pasteurianus

Class: Carbohydrate metabolism. Proteins placed by automatic annotation (unreviewed entries).

Sub-pathway: (S)-malate from isocitrate
Step 2 of 2: malate synthase (EC 2.3.3.9). Genes: glcB (APE01nite_18800, A0A4Y3TWB6)
  glyoxylate + acetyl-CoA + H2O = (S)-malate + CoA + H(+) [RHEA:18181]
